Organism: Oryza sativa Kitaake
Source: MapMan bin assignment (PLAZA 5.0)

Genes assigned to this bin (2):
- OsKitaake01g088000
- OsKitaake02g263300

MapMan bin: RNA processing > messenger ribonucleoparticle (mRNP) export > TREX/THO mRNP trafficking complex > regulatory mRNA export factor (SDE5)
Identifier: 16.10.1.5
Parent bin: RNA processing > messenger ribonucleoparticle (mRNP) export > TREX/THO mRNP trafficking complex
